L-methionine biosynthesis via de novo pathway in Pilimelia terevasa

Class: Amino-acid biosynthesis. Proteins placed by automatic annotation (unreviewed entries).

Sub-pathway: L-homoserine from L-aspartate
Step 1 of 3: aspartate kinase (EC 2.7.2.4). Genes: lysC (GCM10010124_40850, A0A8J3BU23)
  L-aspartate + ATP = 4-phospho-L-aspartate + ADP [RHEA:23776]
Step 2 of 3: aspartate-semialdehyde dehydrogenase (EC 1.2.1.11). Genes: asd (GCM10010124_38790, A0A8J3BQU1), asd (GCM10010124_40860, A0A8J3BR48)
  L-aspartate 4-semialdehyde + phosphate + NADP(+) = 4-phospho-L-aspartate + NADPH + H(+) [RHEA:24284]
Step 3 of 3: homoserine dehydrogenase (EC 1.1.1.3). Genes: GCM10010124_01490 (A0A8J3FE44), thrA (GCM10010124_09220, A0A8J3FFN0)
  L-homoserine + NAD(+) = L-aspartate 4-semialdehyde + NADH + H(+) [RHEA:15757]
  L-homoserine + NADP(+) = L-aspartate 4-semialdehyde + NADPH + H(+) [RHEA:15761]

Sub-pathway: L-methionine from L-homocysteine (MetE route)
Step 1 of 1: 5-methyltetrahydropteroyltriglutamate--homocysteine S-methyltransferase (EC 2.1.1.14). Genes: metE (GCM10010124_21980, A0A8J3BRR9)
  5-methyltetrahydropteroyltri-L-glutamate + L-homocysteine = tetrahydropteroyltri-L-glutamate + L-methionine [RHEA:21196]

Sub-pathway: L-methionine from L-homocysteine (MetH route)
Step 1 of 1: methionine synthase (EC 2.1.1.13). Genes: metH (GCM10010124_16420, A0A8J3FIB2)
  (6S)-5-methyl-5,6,7,8-tetrahydrofolate + L-homocysteine = (6S)-5,6,7,8-tetrahydrofolate + L-methionine [RHEA:11172]
